Phenylalanine metabolism - Capnocytophaga sp. H4358
KEGG pathway caph00360
Organism: Capnocytophaga sp. H4358 (Prokaryotes > Bacteria > Bacteroidota > Capnocytophaga)
Genes are placed on KEGG's reference pathway by orthology. The organism may not use every step.
Class: Metabolism > Amino acid metabolism

Reactions:
* Phenylacetyl-CoA => 2-(1,2-Epoxy-1,2-dihydrophenyl)acetyl-CoA. Phenylacetyl-CoA + Oxygen + NADPH + H+ <=> 2-(1,2-Epoxy-1,2-dihydrophenyl)acetyl-CoA + H2O + NADP+ (R09838, EC 1.14.13.149). Catalysed by ring-1,2-phenylacetyl-CoA epoxidase subunit PaaE: CGC49_01775.
* Phenylpyruvate <=> L-Phenylalanine. L-Phenylalanine + 2-Oxoglutarate <=> Phenylpyruvate + L-Glutamate (R00694, EC 2.6.1.1). Catalysed by aspartate aminotransferase: CGC49_10365, CGC49_10420.
